L-isoleucine biosynthesis in Aquimarina algiphila

Class: Amino-acid biosynthesis. Proteins placed by automatic annotation (unreviewed entries).

Sub-pathway: 2-oxobutanoate from L-threonine
Step 1 of 1: threonine ammonia-lyase (EC 4.3.1.19). Genes: ilvA (FOF46_07950, A0A554VMU8)
  L-threonine = 2-oxobutanoate + NH4(+) [RHEA:22108]

Sub-pathway: L-isoleucine from 2-oxobutanoate
Step 1 of 4: acetolactate synthase (EC 2.2.1.6). Genes: ilvN (FOF46_07940, A0A554VMU9), ilvB (FOF46_07935, A0A554VMW3)
  2 pyruvate + H(+) = (2S)-2-acetolactate + CO2 [RHEA:25249]
Step 2 of 4: ketol-acid reductoisomerase (NADP(+)) (EC 1.1.1.86); ketol-acid reductoisomerase [NAD(P)(+)] (EC 1.1.1.383). Genes: ilvC (FOF46_07945, A0A554VMT9)
  (2R)-2,3-dihydroxy-3-methylbutanoate + NADP(+) = (2S)-2-acetolactate + NADPH + H(+) [RHEA:22068]
  (2R,3R)-2,3-dihydroxy-3-methylpentanoate + NADP(+) = (S)-2-ethyl-2-hydroxy-3-oxobutanoate + NADPH + H(+) [RHEA:13493]
Step 3 of 4: dihydroxy-acid dehydratase (EC 4.2.1.9). Genes: ilvD (FOF46_07930, A0A554VMT8)
  (2R,3R)-2,3-dihydroxy-3-methylpentanoate = (S)-3-methyl-2-oxopentanoate + H2O [RHEA:27694]
  (2R)-2,3-dihydroxy-3-methylbutanoate = 3-methyl-2-oxobutanoate + H2O [RHEA:24809]
Step 4 of 4: branched-chain-amino-acid transaminase (EC 2.6.1.42). Genes: FOF46_18800 (A0A554VGV9)
  L-leucine + 2-oxoglutarate = 4-methyl-2-oxopentanoate + L-glutamate [RHEA:18321]
  L-valine + 2-oxoglutarate = 3-methyl-2-oxobutanoate + L-glutamate [RHEA:24813]
  L-isoleucine + 2-oxoglutarate = (S)-3-methyl-2-oxopentanoate + L-glutamate [RHEA:24801]
Step 4 of 4: branched-chain-amino-acid transaminase (EC 2.6.1.42). Genes: FOF46_03295 (A0A554VQ09)
  L-isoleucine + 2-oxoglutarate = (S)-3-methyl-2-oxopentanoate + L-glutamate [RHEA:24801]
  L-valine + 2-oxoglutarate = 3-methyl-2-oxobutanoate + L-glutamate [RHEA:24813]
  L-leucine + 2-oxoglutarate = 4-methyl-2-oxopentanoate + L-glutamate [RHEA:18321]
